MapMan bin: Protein modification > targeting peptide maturation > mitochondrion > IMP inner mitochondrial membrane signal peptidase heterodimer > component IMP1
Species: Hordeum vulgare
Database: MapMan bin assignment (PLAZA 5.0)
Identifier: 18.11.2.1.1
Parent bin: Protein modification > targeting peptide maturation > mitochondrion > IMP inner mitochondrial membrane signal peptidase heterodimer

Genes assigned to this bin (1):
- Horvu_MOREX_6H01G026800
